Sulfur metabolism in Gilvimarinus polysaccharolyticus YN3
Subsystem of EMBL GEMs Gilvimarinus polysaccharolyticus YN3, a genome-scale metabolic model of Gilvimarinus polysaccharolyticus YN3. It holds 4 reactions and 4 genes.
The model file names no subsystems; reactions are grouped by the subsystem or pathway that their identifiers have in BiGG, VMH, KEGG or MetaCyc, so a group may be only a fragment of its pathway.

1. Adenosine 5'-phosphosulfate reductase; (APSR), EC 1.8.4.10
   Adenosine 5'-phosphosulfate + Reduced thioredoxin → AMP + 2 H+ + Sulfite + Oxidized thioredoxin  (cytosol)
   Genes: WP_049721643.1

2. Sulfite reductase (NADPH2) (SULRi), EC 1.8.1.2
   5 H+ + 3 NADPH + Sulfite → 3 H2O + Hydrogen sulfide + 3 NADP+  (cytosol)
   Genes: WP_049721660.1 and WP_049721682.1

3. FMNH2 dependent monooxygenase (FDMOtau)
   Reduced FMN + O2 + Taurine → Aminoacetaldehyde + FMN + H+ + H2O + Sulfite  (cytosol)

4. Aminoacetaldehyde oxidation (ALDD31)
   Aminoacetaldehyde + H2O + NAD+ → Glycine + 2 H+ + NADH  (cytosol)
   Genes: WP_049723104.1